MapMan bin: RNA processing > organelle machinery > RNA homeostasis
Species: Oryza sativa Japonica Group
Database: MapMan bin assignment (MapMan store resource 541)
Identifier: 16.6.3
Parent bin: RNA processing > organelle machinery
Child terms with annotated genes: RNA processing > organelle machinery > RNA homeostasis > ribonuclease activities (8); RNA processing > organelle machinery > RNA homeostasis > mitochondrial mRNA stabilisation (3); RNA processing > organelle machinery > RNA homeostasis > plastidial mRNA stabilisation (17)

RNA processing > organelle machinery > RNA homeostasis > ribonuclease activities (8):
LOC4329586 LOC4329995 LOC4342497 LOC4342714 LOC4345271 LOC4349873 LOC4351578 LOC4352083

RNA processing > organelle machinery > RNA homeostasis > mitochondrial mRNA stabilisation (3):
- LOC_Os12g04110
- LOC9267287 (pentatricopeptide repeat-containing protein At1g52620)
- LOC4336229 (pentatricopeptide repeat-containing protein At1g06710, mitochondrial)

RNA processing > organelle machinery > RNA homeostasis > plastidial mRNA stabilisation (17):
LOC4344001 LOC4344860 LOC4349537 LOC4332063 LOC4346294 LOC4332957 LOC4339443 LOC4347871 LOC4351246 LOC4336824 LOC4328440 LOC4332620 LOC4342438 LOC4324446 LOC112936097 LOC4343532 LOC4343774
